Pathway: Motor proteins - Neophocaena asiaeorientalis asiaeorientalis (Yangtze finless porpoise)
KEGG pathway nasi04814
Organism: Neophocaena asiaeorientalis asiaeorientalis (Yangtze finless porpoise) (Eukaryotes > Animals > Mammals > Artiodactyla)
Derived from the reference map by orthology, which does not show that the pathway is active here.
Class: Cellular Processes > Cell motility

Genes:
* DCTN1 (112413634): dynactin 1 [K04648]
* ACTG1 (112410217): actin, cytoplasmic 2 [K05692]
* ACTB (112412020): actin, cytoplasmic 1 [K05692]
* MYL1 (112411851): myosin light chain 1 [K05738]
* TNNC1 (112400584): troponin C, slow skeletal and cardiac muscles [K05865]
* TUBA8 (112391670): tubulin alpha-8 chain [K07374]
* 112394116: tubulin alpha-1B chain [K07374]
* 112394117: tubulin alpha-1C chain [K07374]
* TUBAL3 (112407547): tubulin alpha chain-like 3 [K07374]
* 112411846: tubulin alpha-4A chain [K07374]
* 112411848: tubulin alpha-1D chain-like [K07374]
* 112412198: tubulin alpha-3 chain [K07374]
* 112412208: LOW QUALITY PROTEIN: putative tubulin-like protein alpha-4B [K07374]
* 112412210: tubulin alpha-3 chain-like [K07374]
* 112393335: uncharacterized protein LOC112393335 [K07375]
* 112395264: tubulin beta-2B chain [K07375]
* TUBB (112395403): tubulin beta chain [K07375]
* TUBB4A (112400249): tubulin beta-4A chain isoform X1 [K07375]
* TUBB1 (112403082): tubulin beta-1 chain isoform X1 [K07375]
* TUBB4B (112411441): tubulin beta-4B chain [K07375]
* TUBB6 (112412254): tubulin beta-6 chain [K07375]
* MYO3A (112413535): myosin-IIIa [K08834; EC 2.7.11.1]
* MYO3B (112413673): myosin-IIIb [K08834; EC 2.7.11.1]
* TPM3 (112401747): tropomyosin alpha-3 chain isoform X1 [K09290]
* MYL2 (112408795): myosin regulatory light chain 2, ventricular/cardiac muscle isoform [K10351]
* MYH9 (112398736): myosin-9 [K10352]
* MYH11 (112399225): myosin-11 isoform X1 [K10352]
* MYH10 (112401857): myosin-10 isoform X1 [K10352]
* MYH14 (112415471): myosin-14 isoform X1 [K10352]
* ACTA1 (112413601): actin, alpha skeletal muscle [K10354]
* MYO1B (112392127): unconventional myosin-Ib isoform X1 [K10356]
* MYO1E (112393158): unconventional myosin-Ie [K10356]
* MYO1C (112393904): unconventional myosin-Ic isoform X1 [K10356]
* MYO1A (112394136): unconventional myosin-Ia [K10356]
* MYO1D (112394215): unconventional myosin-Id [K10356]
* MYO1H (112397304): unconventional myosin-Ih isoform X1 [K10356]
* MYO1G (112398396): unconventional myosin-Ig [K10356]
* MYO1F (112400134): unconventional myosin-If [K10356]
* MYO5A (112405784): myosin V [K10357]
* MYO5C (112405785): myosin V [K10357]
* MYO5B (112407469): myosin V [K10357]
* MYO6 (112390806): unconventional myosin-VI isoform X1 [K10358]
* MYO7A (112402650): myosin VIIa [K10359]
* MYO9A (112410919): myosin IX [K10360]
* MYO9B (112414855): myosin IX [K10360]
* MYO15A (112404707): LOW QUALITY PROTEIN: unconventional myosin-XV [K10361]
* MYO15B (112410177): LOW QUALITY PROTEIN: myosin XVB [K10361]
* MYO18A (112392771): myosin XVIII [K10362]
* MYO18B (112397266): myosin XVIII [K10362]
* CAPZA3 (112391909): F-actin-capping protein subunit alpha-3 [K10364]
* CAPZA2 (112408199): F-actin-capping protein subunit alpha-2 [K10364]
* CAPZA1 (112413030): F-actin-capping protein subunit alpha-1 [K10364]
* CAPZB (112402674): F-actin-capping protein subunit beta isoform X1 [K10365]
* TNNI1 (112402617): troponin I, slow skeletal muscle [K10371]
* TNNT1 (112406402): troponin T, slow skeletal muscle [K10372]
* TPM1 (112393104): tropomyosin alpha-1 chain isoform X1 [K10373]
* TPM2 (112411756): tropomyosin 2 [K10374]
* TPM4 (112414712): tropomyosin 4 [K10375]
* 112398722: tubulin gamma [K10389]
* TUBG2 (112400579): tubulin gamma [K10389]
* TUBD1 (112408094): tubulin delta [K10390]
* TUBE1 (112396964): tubulin epsilon [K10391]
* KIF1C (112393827): kinesin family member 1 [K10392]
* KIF1B (112402668): kinesin family member 1 [K10392]
* KIF1A (112410144): kinesin family member 1 [K10392]
* KIF2B (112391463): kinesin family member 2/24 [K10393]
* KIF24 (112405397): kinesin family member 2/24 [K10393]
* KIF2C (112411672): kinesin family member 2/24 [K10393]
* KIF2A (112413387): kinesin family member 2/24 [K10393]
* KIF3A (112401383): kinesin family member 3A [K10394]
* KIF4A (112407173): kinesin family member 4 [K10395]
* KIF5A (112394305): kinesin heavy chain [K10396; EC 5.6.1.3]
* KIF5B (112402885): kinesin-1 heavy chain [K10396; EC 5.6.1.3]
* KIF5C (112407096): kinesin heavy chain [K10396; EC 5.6.1.3]
* KIF9 (112403743): kinesin family member 6/9 [K10397]
* KIF6 (112413882): kinesin family member 6/9 [K10397]
* KIF11 (112396062): kinesin family member 11 [K10398]
* KIF12 (112411219): kinesin family member 12 [K10399]
* KIF15 (112407251): kinesin family member 15 [K10400]
* KIF18A (112412907): kinesin family member 18A [K10401]
* KIF20B (112396056): kinesin family member 20 [K10402]
* KIF20A (112404396): kinesin family member 20 [K10402]
* KIF22 (112399339): kinesin family member 22 [K10403]
* KIF26B (112405911): kinesin family member 26 [K10404]
* KIF26A (112408442): kinesin family member 26 [K10404]
* KIFC1 (112413928): kinesin family member C1 (minus-end-directed kinesin ATPase) [K10405; EC 5.6.1.4]
* KIFC2 (112397037): kinesin family member C2/C3 [K10406]
* KIFC3 (112401284): kinesin family member C2/C3 [K10406]
* KLC2 (112402111): kinesin light chain 2 isoform X1 [K10407]
* KLC1 (112408545): kinesin light chain 1 isoform X1 [K10407]
* KLC4 (112413947): kinesin light chain 4 [K10407]
* KLC3 (112415259): kinesin light chain 3 [K10407]
* DNAH7 (112392111): dynein axonemal heavy chain [K10408]
* DNAH11 (112395310): dynein axonemal heavy chain [K10408]
* DNAH5 (112397509): dynein axonemal heavy chain [K10408]
* DNAH6 (112398999): dynein axonemal heavy chain [K10408]
* DNAH3 (112399337): dynein axonemal heavy chain [K10408]
* DNAH12 (112400545): dynein axonemal heavy chain [K10408]
* DNAH1 (112400599): dynein axonemal heavy chain [K10408]
* DNAH2 (112401924): dynein axonemal heavy chain [K10408]
* DNAH9 (112404570): dynein axonemal heavy chain [K10408]
* DNAH10 (112408837): dynein axonemal heavy chain [K10408]
* DNAH17 (112410172): dynein axonemal heavy chain [K10408]
* DNAH8 (112413899): dynein axonemal heavy chain [K10408]
* DNAI1 (112405438): dynein axonemal intermediate chain 1 [K10409]
* DNALI1 (112395546): dynein axonemal light intermediate chain 1 [K10410]
* DNAL1 (112394886): dynein axonemal light chain 1 [K10411]
* DNAL4 (112410852): dynein axonemal light chain 4 [K10412]
* DYNC1H1 (112408188): cytoplasmic dynein 1 heavy chain 1 [K10413]
* DYNC2H1 (112415755): dynein cytoplasmic 2 heavy chain [K10414]
* DYNC1I2 (112413678): dynein cytoplasmic 1 intermediate chain [K10415]
* DYNC1I1 (112414532): dynein cytoplasmic 1 intermediate chain [K10415]
* DYNC1LI2 (112391625): dynein cytoplasmic 1 light intermediate chain [K10416]
* DYNC1LI1 (112398759): dynein cytoplasmic 1 light intermediate chain [K10416]
* DYNC2LI1 (112405146): dynein cytoplasmic 2 light intermediate chain [K10417]
* DYNLL1 (112397377): dynein light chain LC8-type [K10418]
* 112407643: dynein light chain LC8-type [K10418]
* DYNLL2 (112408109): dynein light chain LC8-type [K10418]
* 112411261: dynein light chain LC8-type [K10418]
* DYNLRB2 (112393322): dynein light chain roadblock-type [K10419]
* DYNLRB1 (112398485): dynein light chain roadblock-type [K10419]
* DYNLT1 (112401602): dynein light chain Tctex-type 1/3 [K10420]
* DYNLT3 (112414232): dynein light chain Tctex-type 1/3 [K10420]
* DCTN2 (112394141): dynactin 2 [K10424]
* DCTN3 (112405472): dynactin 3 [K10425]
* DCTN4 (112391101): dynactin 4 [K10426]
* DCTN5 (112399160): dynactin 5 [K10427]
* DCTN6 (112413102): dynactin 6 [K10428]
* DNAI2 (112410164): dynein axonemal intermediate chain 2 [K11143]
* CENPE (112397557): centromeric protein E [K11498]
* TNNC2 (112400879): troponin C, skeletal muscle [K12042]
* TNNI2 (112402305): troponin I, fast skeletal muscle [K12043]
* TNNI3 (112406404): troponin I, cardiac muscle [K12044]
* TNNT2 (112402614): troponin T, cardiac muscle [K12045]
* TNNT3 (112402312): troponin T, fast skeletal muscle [K12046]
* ACTA2 (112399578): actin, aortic smooth muscle [K12313]
* ACTC1 (112391190): actin, alpha cardiac muscle 1 [K12314]
* ACTG2 (112413648): actin, gamma-enteric smooth muscle [K12315]
* MYO10 (112397510): myosin X [K12559]
* MYL3 (112403797): myosin light chain 3 [K12749]
* MYL4 (112410321): myosin light chain 4 [K12750]
* MYL6B (112394188): myosin light chain 6B [K12751]
* MYL6 (112394190): myosin light polypeptide 6 isoform X1 [K12751]
* MYL5 (112399693): myosin light chain 5 [K12753]
* MYL7 (112399810): myosin regulatory light chain 2, atrial isoform isoform X1 [K12754]
* MYL9 (112398590): myosin regulatory light polypeptide 9 [K12755]
* MYL10 (112399982): myosin regulatory light chain 10 [K12756]
* 112409044: myosin regulatory light polypeptide 9 [K12757]
* 112409045: myosin regulatory light chain 12B [K12757]
* MYL11 (112399355): myosin regulatory light chain 2, skeletal muscle isoform [K12758]
* STARD9 (112391165): StAR-related lipid transfer protein 9 [K16491]
* HOOK3 (112413109): protein HOOK3 [K16536]
* ACTR1A (112392961): alpha-centractin isoform X1 [K16575]
* ACTR1B (112398965): beta-centractin isoform X1 [K16575]
* ACTR10 (112390507): actin-related protein 10 [K16576]
* BICDL1 (112397258): BICD family-like cargo adapter [K16756]
* BICDL2 (112409483): BICD family-like cargo adapter [K16756]
* KIF23 (112401342): kinesin family member 23 [K17387]
* MYO16 (112405560): myosin XVI [K17481]
* 112404998: myosin-7 [K17751]
* KIF13B (112400929): kinesin family member 13 [K17914]
* KIF13A (112412324): kinesin family member 13 [K17914]
* KIF14 (112402648): kinesin family member 14 [K17915]
* KIF16B (112404643): kinesin-like protein KIF16B [K17916]
* KIF7 (112414169): kinesin family member 7 [K18806]
* KIF3B (112398422): kinesin family member 3B [K20196]
* KIF3C (112412800): kinesin family member 3C [K20197]
* KIF17 (112402744): kinesin family member 17 [K20198]
* MYO7B (112395014): myosin VIIb [K21868]
* 112402608: kinesin family member 21 [K24185]
* KIF21A (112403418): kinesin family member 21 [K24185]
* KIF27 (112405461): kinesin family member 27 [K24186]
* DNAI3 (112415099): dynein axonemal intermediate chain 3 [K24722]
* DNAI4 (112392786): dynein axonemal intermediate chain 4 [K24723]
* KIFAP3 (112398055): kinesin-associated protein 3 [K25388]
* DYNLT2 (112399652): dynein light chain Tctex-type 2 [K25419]
* DYNLT4 (112411680): dynein light chain Tctex-type 4 [K25420]
* DYNLT5 (112392766): dynein light chain Tctex-type 5 [K25421]
* MYO19 (112408143): myosin XIX [K25838]
* KIF18B (112410355): kinesin family member 18B [K26156]
* KIF19 (112410165): kinesin family member 19 [K26157]
